EMBL GEMs Bartonella doshiae NCTC 12862 ATCC 700133: Oxidative Phosphorylation
Organism: Bartonella doshiae NCTC 12862 ATCC 700133
5 reactions and 8 genes.
The model file names no subsystems; reactions are grouped by the subsystem or pathway that their identifiers have in BiGG, VMH, KEGG or MetaCyc, so a group may be only a fragment of its pathway.

1. Cytochrome oxidase bo3 (ubiquinol-8: 4 protons) (periplasm) (CYTBO3_4pp)
   4 H+ [cytosol] + 0.5 O2 [cytosol] + Ubiquinol-8 [cytosol] -> H2O [cytosol] + Ubiquinone-8 [cytosol] + 4 H+ [periplasm]
   Genes: WP_004857065.1 and WP_004857067.1 and WP_004857072.1 and WP_004857078.1

2. Glycerol-3-phosphate dehydrogenase (ubiquinone-8) (G3PD5)
   Glycerol 3-phosphate + Ubiquinone-8 -> Dihydroxyacetone phosphate + Ubiquinol-8  (cytosol)
   Genes: WP_004854482.1

3. L-Lactate dehydrogenase (ubiquinone) (L_LACD2), EC 1.1.2.3
   L-Lactate + Ubiquinone-8 -> Pyruvate + Ubiquinol-8  (cytosol)
   Genes: WP_004856942.1

4. L-Lactate dehydrogenase (menaquinone) (L_LACD3), EC 1.1.2.3
   L-Lactate + Menaquinone 8 -> Menaquinol 8 + Pyruvate  (cytosol)
   Genes: WP_004856942.1

5. Thioredoxin reductase (NADPH) (TRDR), EC 1.8.1.9
   H+ + NADPH + Oxidized thioredoxin -> NADP+ + Reduced thioredoxin  (cytosol)
   Genes: WP_004855921.1 or (WP_004855921.1 and WP_004856197.1)